Ethanolamine degradation in Marinomonas rhizomae

Class: Amine and polyamine degradation. Proteins placed by automatic annotation (unreviewed entries).

Member: ethanolamine ammonia-lyase (EC 4.3.1.7). Genes: eutC (DFP80_12144, A0A366ITY7), eutB (DFP80_12145, A0A366IUL1)
  ethanolamine = acetaldehyde + NH4(+) [RHEA:15313]
